Phenylalanine metabolism in Aequorivita capsosiphonis DSM 23843
Subsystem of EMBL GEMs Aequorivita capsosiphonis DSM 23843, a genome-scale metabolic model of Aequorivita capsosiphonis DSM 23843. It holds 3 reactions and 6 genes.
The model file names no subsystems; reactions are grouped by the subsystem or pathway that their identifiers have in BiGG, VMH, KEGG or MetaCyc, so a group may be only a fragment of its pathway.

reaction | equation | compartment | EC | gene rule | PMID
PHACOAOR: Phenylacetyl-CoA oxygenase/reductase | H2 + O2 + Phenylacetyl-CoA -> 1,2-Dihydroxy-1,2-dihydrophenylacetyl-CoA | cytosol | - | WP_026451792.1 and WP_026452482.1 and WP_026452483.1 and WP_026452484.1 and WP_034259927.1 | -
PHYCBOXL: L-Phenylalanine carboxy-lyase | H+ + L-Phenylalanine -> CO2 + Phenethylamine | cytosol | 4.1.1.53 | WP_026452197.1 | -
PEAMNO: Phenethylamine oxidase | H2O + O2 + Phenethylamine -> Hydrogen peroxide + Ammonium + Phenylacetaldehyde | cytosol | 1.4.3.6 | - | -

Genes: WP_026451792.1, WP_026452482.1, WP_026452483.1, WP_026452484.1, WP_034259927.1, WP_026452197.1